NAD(+) biosynthesis in Pedobacter africanus

Class: Cofactor biosynthesis. Proteins placed by automatic annotation (unreviewed entries).

Sub-pathway: iminoaspartate from L-aspartate (oxidase route)
Step 1 of 1: L-aspartate oxidase (EC 1.4.3.16). Genes: SAMN04488524_2128 (A0A1W2B912)
  L-aspartate + O2 = iminosuccinate + H2O2 [RHEA:25876]

Sub-pathway: quinolinate from L-kynurenine
Step 2 of 3: kynureninase (EC 3.7.1.3). Genes: kynU (SAMN04488524_4681, A0A1W2EBT5)
  3-hydroxy-L-kynurenine + H2O = 3-hydroxyanthranilate + L-alanine + H(+) [RHEA:25143]
  L-kynurenine + H2O = anthranilate + L-alanine + H(+) [RHEA:16813]

Sub-pathway: quinolinate from iminoaspartate
Step 1 of 1: quinolinate synthase (EC 2.5.1.72). Genes: nadA (SAMN04488524_2129, A0A1W2B9K8)
  iminosuccinate + dihydroxyacetone phosphate = quinolinate + phosphate + 2 H2O + H(+) [RHEA:25888]

Sub-pathway: nicotinate D-ribonucleotide from quinolinate
Step 1 of 1: nicotinate-nucleotide diphosphorylase (carboxylating) (EC 2.4.2.19). Genes: SAMN04488524_4042 (A0A1W2DT64)
  nicotinate beta-D-ribonucleotide + CO2 + diphosphate = quinolinate + 5-phospho-alpha-D-ribose 1-diphosphate + 2 H(+) [RHEA:12733]

Sub-pathway: deamido-NAD(+) from nicotinate D-ribonucleotide
Step 1 of 1: nicotinate-nucleotide adenylyltransferase (EC 2.7.7.18). Genes: nadD (SAMN04488524_2019, A0A1W2B813)
  nicotinate beta-D-ribonucleotide + ATP + H(+) = deamido-NAD(+) + diphosphate [RHEA:22860]

Sub-pathway: NAD(+) from deamido-NAD(+) (L-Gln route)
Step 1 of 1: NAD(+) synthase (glutamine-hydrolyzing) (EC 6.3.5.1). Genes: nadE (SAMN04488524_1647, A0A1W2ATF7)
  deamido-NAD(+) + L-glutamine + ATP + H2O = L-glutamate + AMP + diphosphate + NAD(+) + H(+) [RHEA:24384]
